A KEGG organism pathway
Organism: Vitis riparia (riverbank grape) (Eukaryotes > Plants > Eudicots > Grape family)
The steps and any description are KEGG's general ones. This genome's genes are matched to them by orthology.

Reactions:
3,4-Dihydroxy-L-phenylalanine => 4,5-seco-Dopa. 3,4-Dihydroxy-L-phenylalanine + Oxygen <=> 4,5-seco-Dopa (R08836, EC 1.13.11.-). Catalysed by 4,5-DOPA dioxygenase extradiol: 117919535.
3,4-Dihydroxy-L-phenylalanine => Dopamine. 3,4-Dihydroxy-L-phenylalanine <=> Dopamine + CO2 (R02080, EC 4.1.1.28). Catalysed by aromatic-L-amino-acid/L-tryptophan decarboxylase: 117912423, 117912433, 117912437, 117912480, 117917492, 117923377, 117923425.

Name of this pathway: Betalain biosynthesis - Vitis riparia (riverbank grape)
KEGG pathway vri00965
Class: Metabolism > Biosynthesis of other secondary metabolites
